Gemmobacter-aquarius (paromita98/RECONSTRUCTION-OF-GENOME-SCALE-METABOLIC-MODEL): 1,2,4,5-tetrachlorobenzene degradation
Organism: Paragemmobacter aquarius
4 reactions.

1. rxn04646 (rxn04646_c0), EC 1.14.12.26
   H+ + O2 + NADH + Trichlorobenzene A -> NAD + 3,4,6-Trichloro-cis-1,2-dihydroxycyclohexa-3,5-diene  (cytosol)

2. rxn04671 (rxn04671_c0), EC 1.14.12.26
   H+ + O2 + NADH + Chlorobenzene -> NAD + 3-Chloro-cis-1,2-dihydroxycyclohexa-3,5-diene  (cytosol)

3. RXN-9853 (rxn25893_c0), EC 1.14.12.26
   H+ + O2 + NADH + 1,3-Dichlorobenzene -> NAD + (1R,2S)-3,5-dichlorocyclohexa-3,5-diene-1,2-diol  (cytosol)

4. RXN-9878 (rxn25906_c0), EC 1.14.12.26
   H+ + O2 + NADH + o-Dichlorobenzene -> NAD + (1R,2S)-3,4-dichlorocyclohexa-3,5-diene-1,2-diol  (cytosol)